arginine and proline metabolic pathway
Heterocephalus glaber, Rat Genome Database Pathway Ontology annotations

Those metabolic reactions involved in the synthesis, utilization and/or degradation of arginine - an essential amino acid - and proline - an amino acid that can play important roles in protein secondary structure.

Identifier: PW:0000050
Parent terms: is a amino acid metabolic pathway (KEGG)
Evidence codes: ISO sequence orthology

Genes annotated directly: ISO from SMPDB (19):
- Aldh4a1 (aldehyde dehydrogenase 4 family member A1)
- Arg1 (arginase 1)
- Asl (argininosuccinate lyase)
- Ass1 (argininosuccinate synthase 1)
- Ckb (creatine kinase B)
- Cps1 (carbamoyl-phosphate synthase 1)
- Dao (D-amino acid oxidase)
- Eprs1 (glutamyl-prolyl-tRNA synthetase 1)
- Gamt (guanidinoacetate N-methyltransferase)
- Gatm (glycine amidinotransferase)
- Glud1 (glutamate dehydrogenase 1)
- Got1 (glutamic-oxaloacetic transaminase 1)
- Nos1 (nitric oxide synthase 1)
- Oat (ornithine aminotransferase)
- Otc (ornithine transcarbamylase)
- P4ha3 (prolyl 4-hydroxylase subunit alpha 3)
- Pycr2 (pyrroline-5-carboxylate reductase 2)
- Rars2 (arginyl-tRNA synthetase 2, mitochondrial)
- Slc25a15 (solute carrier family 25 member 15)
